Receptor: IL11R complex 1
Organism: Danio rerio

Ligands in cell-cell communication lists:
1. il11a: listed by CellChatDB; IL6 signalling; secreted signaling; KEGG: mmu04060
2. il11b: listed by CellChatDB; IL6 signalling; secreted signaling; KEGG: mmu04060